N-acetylneuraminate degradation in Mycolicibacterium moriokaense

Class: Amino-sugar metabolism. Proteins placed by automatic annotation (unreviewed entries).

Sub-pathway: D-fructose 6-phosphate from N-acetylneuraminate
Step 5 of 5: glucosamine-6-phosphate deaminase (EC 3.5.99.6). Genes: nagB (C8E89_14435, A0A318H4A2), nagB (C8E89_102233, A0A318HQ37)
  alpha-D-glucosamine 6-phosphate + H2O = beta-D-fructose 6-phosphate + NH4(+) [RHEA:12172]
